# Solute transport > carrier-mediated transport > CDF superfamily > CaCA family > cation exchanger (NCL/EF-CAX)

Organism: Pisum sativum
Source: MapMan bin assignment (PLAZA 5.0)

Genes assigned to this bin (5):
Psat3g066960, Psat5g029960, Psat5g240920, Psat5g240640, Psat4g041320

Identifier: 24.2.9.1.4
Parent bin: Solute transport > carrier-mediated transport > CDF superfamily > CaCA family
